# Histidine metabolism - Candidozyma auris
KEGG pathway caur00340
Organism: Candidozyma auris (Eukaryotes > Fungi > Ascomycetes > Pichiomycetes)
Genes are placed on KEGG's reference pathway by orthology. The organism may not use every step.
Class: Metabolism > Amino acid metabolism

Histidine biosynthesis, PRPP => histidine (module M00026, partly present):
1. 5-Phospho-alpha-D-ribose 1-diphosphate <=> 1-(5-Phospho-D-ribosyl)-ATP. 1-(5-Phospho-D-ribosyl)-ATP + Diphosphate <=> ATP + 5-Phospho-alpha-D-ribose 1-diphosphate (R01071, EC 2.4.2.17). Catalysed by ATP phosphoribosyltransferase: CJI96_0004033.
2. 1-(5-Phospho-D-ribosyl)-ATP => Phosphoribosyl-AMP. 1-(5-Phospho-D-ribosyl)-ATP + H2O <=> Phosphoribosyl-AMP + Diphosphate (R04035, EC 3.6.1.31). Catalysed by phosphoribosyl-ATP pyrophosphohydrolase / phosphoribosyl-AMP cyclohydrolase / histidinol dehydrogenase: CJI96_0002005.
3. Phosphoribosyl-AMP => 5-(5-Phospho-D-ribosylaminoformimino)-1-(5-phosphoribosyl)-imidazole-4-carboxamide. Phosphoribosyl-AMP + H2O <=> 5-(5-Phospho-D-ribosylaminoformimino)-1-(5-phosphoribosyl)-imidazole-4-carboxamide (R04037, EC 3.5.4.19). Catalysed by phosphoribosyl-ATP pyrophosphohydrolase / phosphoribosyl-AMP cyclohydrolase / histidinol dehydrogenase: CJI96_0002005.
4. 5-(5-Phospho-D-ribosylaminoformimino)-1-(5-phosphoribosyl)-imidazole-4-carboxamide <=> N-(5'-Phospho-D-1'-ribulosylformimino)-5-amino-1-(5''-phospho-D-ribosyl)-4-imidazolecarboxamide (R04640, EC 5.3.1.16). Catalysed by phosphoribosylformimino-5-aminoimidazole carboxamide ribotide isomerase: CJI96_0003829.
5. N-(5'-Phospho-D-1'-ribulosylformimino)-5-amino-1-(5''-phospho-D-ribosyl)-4-imidazolecarboxamide => D-erythro-1-(Imidazol-4-yl)glycerol 3-phosphate. Reaction R04558. No gene is listed for this step.
6. D-erythro-1-(Imidazol-4-yl)glycerol 3-phosphate => 3-(Imidazol-4-yl)-2-oxopropyl phosphate. D-erythro-1-(Imidazol-4-yl)glycerol 3-phosphate <=> 3-(Imidazol-4-yl)-2-oxopropyl phosphate + H2O (R03457, EC 4.2.1.19). Catalysed by imidazoleglycerol-phosphate dehydratase: CJI96_0000778.
7. 3-(Imidazol-4-yl)-2-oxopropyl phosphate <=> L-Histidinol phosphate. L-Histidinol phosphate + 2-Oxoglutarate <=> 3-(Imidazol-4-yl)-2-oxopropyl phosphate + L-Glutamate (R03243, EC 2.6.1.9). Catalysed by histidinol-phosphate aminotransferase: CJI96_0001939.
8. L-Histidinol phosphate => L-Histidinol. L-Histidinol phosphate + H2O <=> L-Histidinol + Orthophosphate (R03013, EC 3.1.3.15). Catalysed by histidinol-phosphatase (PHP family): CJI96_0002787.
9. L-Histidinol => L-Histidinal. L-Histidinol + NAD+ <=> L-Histidinal + NADH + H+ (R03012, EC 1.1.1.23). Catalysed by phosphoribosyl-ATP pyrophosphohydrolase / phosphoribosyl-AMP cyclohydrolase / histidinol dehydrogenase: CJI96_0002005.
10. L-Histidinal => L-Histidine. L-Histidinal + H2O + NAD+ <=> L-Histidine + NADH + H+ (R01163, EC 1.1.1.23). Catalysed by phosphoribosyl-ATP pyrophosphohydrolase / phosphoribosyl-AMP cyclohydrolase / histidinol dehydrogenase: CJI96_0002005.

Further reactions:
S-(Hercyn-2-yl)-L-cysteine S-oxide => Ergothioneine. S-(Hercyn-2-yl)-L-cysteine S-oxide + Reduced acceptor <=> Ergothioneine + Pyruvate + Ammonia + Acceptor (R11023, EC 4.4.1.36). Catalysed by hercynylcysteine S-oxide lyase: CJI96_0001789.
Imidazole-4-acetaldehyde => Imidazole-4-acetate. Imidazole-4-acetaldehyde + NAD+ + H2O <=> Imidazole-4-acetate + NADH + H+ (R04065, EC 1.2.1.3). Catalysed by aldehyde dehydrogenase (NAD+): CJI96_0000002, CJI96_0001623, CJI96_0001701, CJI96_0002641.
Carnosine => beta-Alanyl-N(pi)-methyl-L-histidine. S-Adenosyl-L-methionine + Carnosine <=> S-Adenosyl-L-homocysteine + beta-Alanyl-N(pi)-methyl-L-histidine (R02144, EC 2.1.1.22). Catalysed by carnosine N-methyltransferase: CJI96_0001534.
